Organism: Spirosoma montaniterrae. Proteins placed by automatic annotation (unreviewed entries).

Member: thymidylate synthase (EC 2.1.1.45). Genes: thyA (AWR27_05160, A0A1P9WTR7)
  dUMP + (6R)-5,10-methylene-5,6,7,8-tetrahydrofolate = 7,8-dihydrofolate + dTMP [RHEA:12104]

Pathway: dTTP biosynthesis (pyrimidine metabolism) in Spirosoma montaniterrae.
